Elk1
Organism: Mus musculus (translated from human by orthology)
Identifier: P41969
Protein name: ETS domain-containing protein Elk-1

Regulation collected from pathway and interaction resources:
1. Mapk1 (Mitogen-activated protein kinase 1) activates Elk1 [ACSN, BioGRID, CA1, CancerCellMap, Cui2007, HINT, HPRD, InnateDB, KEGG, KEGG-MEDICUS, NCI-PID, NetPath, PhosphoPoint, PhosphoSite, SIGNOR, SPIKE, Sparser, Wang, dbPTM, iPTMnet, phosphoELM; PMID 11274345, 12697810, 15187187, 15547943, 16393692, 17052211, 17255949, 19541618, 19565474, 20506250, 12551925, 21655091, 9130707, 8477450, 9501095, 8586671, 10644696, 11279280, 11532856, 11857080, 12220533, 12594221, 12788955, 14557262, 15655247, 15967991, 16291755, 20371703, 34497368, 8846788, 8208531, 8386592, 11145955, 11309409, 12665513, 12947314, 15782123, 7889942, 8262053, 8548291, 8887554, 10716983, 15014501, 18334532, 8007980, 9927426, 17145710, 9763608, 10637505, 19690332]
2. Mapk3 (Mitogen-activated protein kinase 3) activates Elk1 [ACSN, BEL-Large-Corpus, CancerCellMap, Cui2007, HINT, HPRD, InnateDB, KEGG-MEDICUS, Lit-BM-17, NCI-PID, NetPath, PhosphoNetworks, PhosphoPoint, PhosphoSite, SIGNOR, SPIKE, SignaLink3, Wang, iPTMnet, phosphoELM; PMID 11274345, 12697810, 15187187, 15547943, 16393692, 17052211, 17255949, 19541618, 19565474, 20506250, 8586671, 14499342, 15967991, 16291755, 16998585, 20371703, 29259132, 34497368, 12473660, 8208531, 11145955, 11309409, 12665513, 12947314, 15782123, 7889942, 8262053, 8548291, 8887554, 9130707, 25241761, 10716983, 15014501, 15212693, 18334532, 8007980, 8386592, 8477450, 9927426, 7618106, 15277685, 17145710, 18988627, 23331499, 7601337]
3. Mapk14 (Mitogen-activated protein kinase 14) activates Elk1 [ACSN, BEL-Large-Corpus, CA1, Cui2007, HPRD, KEGG, NetworKIN, PhosphoNetworks, PhosphoPoint, PhosphoSite, SIGNOR, SPIKE, SignaLink3, Wang, iPTMnet, phosphoELM; PMID 11274345, 15140942, 15187187, 16393692, 19436832, 20506250, 21614932, 8622669, 8548291, 9130707, 11145955, 11309409, 12665513, 12947314, 15782123, 17570479, 8262053, 8887554, 10637505, 11701445, 12887893, 20126313, 20727996, 23322625, 26516701, 32034306, 15212693, 9235954, 18988627, 23331499]
4. Mapk9 (Mitogen-activated protein kinase 9) activates Elk1 [ACSN, ELM, HINT, HPRD, InnateDB, Lit-BM-17, PhosphoNetworks, PhosphoPoint, PhosphoSite, SIGNOR, Wang, iPTMnet, phosphoELM; PMID 11274345, 16393692, 19436832, 20028971, 20506250, 26370088, 26538579, 17875713, 8654373, 8846788, 8548291, 9130707, 11145955, 11309409, 12665513, 12947314, 15782123, 8262053, 8887554]
5. Mapk8 activates Elk1 [ACSN, CA1, CancerCellMap, Cui2007, ELM, HINT, HPRD, InnateDB, KEGG, Lit-BM-17, PhosphoNetworks, PhosphoPoint, SIGNOR, SignaLink3, Wang, dbPTM, iPTMnet; PMID 11274345, 16393692, 19436832, 20028971, 20506250, 8846788, 9501095, 8586671, 26370088, 26538579, 17875713, 8654373, 7651411, 23331499, 10637505, 7889942]
6. Taok2 (Serine/threonine-protein kinase TAO2) activates Elk1 [HPRD, PhosphoPoint, PhosphoSite, SIGNOR, Sparser, Wang, iPTMnet, phosphoELM; PMID 12665513, 11145955, 11309409, 12947314, 15782123, 8262053, 8548291, 8887554, 9130707]
7. Mapk11 (Mitogen-activated protein kinase 11) activates Elk1 [ACSN, Cui2007, HPRD, PhosphoPoint, Wang; PMID 11274345, 15140942, 15187187, 16393692, 19436832, 20506250, 21614932, 9235954]
8. Mapk12 (Mitogen-activated protein kinase 12) activates Elk1 [ACSN, Wang; PMID 11274345, 15140942, 15187187, 16393692, 19436832, 20506250, 21614932]
9. Mapk13 (Mitogen-activated protein kinase 13) activates Elk1 [ACSN, Wang; PMID 11274345, 15140942, 15187187, 16393692, 19436832, 20506250, 21614932]
10. Prp4k (Serine/threonine-protein kinase PRP4 homolog) activates Elk1 [PhosphoSite, SIGNOR, iPTMnet, phosphoELM; PMID 10799319, 23114923, 34572320]
11. Fbxo25 (F-box only protein 25) inhibits Elk1 [BioGRID, SIGNOR; PMID 33428929, 23940030]
12. Map2k1 (Dual specificity mitogen-activated protein kinase kinase 1) activates Elk1 [Cui2007, HPRD, PhosphoPoint, Wang; PMID 10716983, 10997882]
13. Crebbp activates Elk1 [CA1, Cui2007, HPRD, Wang; PMID 8941362]
14. Fos (Protein c-Fos) activates Elk1 [HPRD, Wang; PMID 7540136]
15. Grb2 (Growth factor receptor-bound protein 2) activates Elk1 [HPRD, Wang; PMID 8798570]
16. Map2k3 (Dual specificity mitogen-activated protein kinase kinase 3) acts on Elk1 [HPRD, PhosphoPoint; PMID 10997882]
17. Ppp3ca (Protein phosphatase 3 catalytic subunit alpha) acts on Elk1 [DEPOD; PMID 10329725]
18. Ppp3cb (Serine/threonine-protein phosphatase 2B catalytic subunit beta isoform) acts on Elk1 [DEPOD; PMID 10329725]
19. Ppp3cc acts on Elk1 [DEPOD; PMID 10329725]
20. Prpf4 (U4/U6 small nuclear ribonucleoprotein Prp4) acts on Elk1 [PhosphoSite, Sparser, phosphoELM; PMID 10799319]
21. Rps6ka5 (Ribosomal protein S6 kinase alpha-5) activates Elk1 [HPRD, PhosphoSite, SIGNOR, iPTMnet, phosphoELM; PMID 11145955]
22. Stk16 (Serine/threonine-protein kinase 16) acts on Elk1 [HPRD, PhosphoPoint; PMID 10947953]
23. Signalling regulators without a cited paper, each activates Elk1: Ephb2 [KEGG, Wang]; Jun [Cui2007, Wang]; Prkaca [KEGG]; Prkca [KEGG, KEGG-MEDICUS, Wang]; Prkcb [KEGG-MEDICUS, Wang]; Prkce, Prkcz, Rps6ka3, Shc1, Shc2, Shc3, Sos1 [Wang]; Prkcg [KEGG-MEDICUS]
24. Egr1 (Early growth response protein 1) induces transcription of Elk1 [DoRothEA-A, HTRI, HTRIdb, JASPAR, RegNetwork, TFactS, TRED, DoRothEA confidence A; PMID 18061571]
25. Hif1a (Hypoxia-inducible factor 1-alpha) regulates transcription of Elk1 [HTRIdb; PMID 19828020]
26. Hlx (H2.0-like homeobox protein) induces transcription of Elk1 [SIGNOR; PMID 20008130]
27. Lmo2 (Rhombotin-2) induces transcription of Elk1 [TRRUST; PMID 22517897]
28. Myc (Myc proto-oncogene protein) induces transcription of Elk1 [DoRothEA-A, HTRI, HTRIdb, RegNetwork, TRED, DoRothEA confidence A; PMID 12695333]
29. Nr3c1 (Glucocorticoid receptor) represses transcription of Elk1 [TRRUST, DoRothEA confidence D; PMID 17016446]
30. Phosphorylation at Ser325 by Mapk1 [NCI-PID, SIGNOR, dbPTM; PMID 7889942, 19690332]; Mapk3 [NCI-PID, PhosphoNetworks, PhosphoSite, SIGNOR; PMID 7889942]
31. Phosphorylation at Thr337 by Mapk3 [NCI-PID, PhosphoNetworks, PhosphoSite, SIGNOR; PMID 7889942]; Mapk1 [NCI-PID, PhosphoSite, SIGNOR, dbPTM; PMID 7889942]
32. Phosphorylation at Thr354 by Mapk1 [PhosphoSite, dbPTM; PMID 10637505]
33. Phosphorylation at Thr364 by Mapk1 [PhosphoSite, dbPTM; PMID 10637505]
34. Phosphorylation at Thr369 by Mapk1 [PhosphoSite, Sparser, dbPTM; PMID 10637505]
35. Dephosphorylation at Ser384 by Ppp3ca [DEPOD; PMID 10329725]; Ppp3cb [DEPOD; PMID 10329725]; Ppp3cc [DEPOD; PMID 10329725]
36. Phosphorylation at Ser384 by Mapk1 [HPRD, KEA, NCI-PID, PhosphoNetworks, PhosphoSite, SIGNOR, Sparser, dbPTM, phosphoELM; PMID 11145955, 11309409, 12665513, 12947314, 15782123, 8262053, 8548291, 8887554, 9130707, 10716983, 15014501, 18334532, 7889942, 8007980, 8386592, 8477450, 8846788, 9927426, 10637505]; Mapk8 [HPRD, KEA, NCI-PID, PhosphoNetworks, PhosphoSite, SIGNOR, Sparser, dbPTM, phosphoELM; PMID 11145955, 11309409, 12665513, 12947314, 15782123, 8262053, 8548291, 8887554, 9130707, 10716983, 15014501, 18334532, 7889942, 8007980, 8386592, 8477450, 8846788, 9927426, 10637505]; Mapk3 [BEL-Large-Corpus, HPRD, KEA, NCI-PID, PhosphoNetworks, PhosphoSite, SIGNOR, phosphoELM; PMID 11145955, 11309409, 12665513, 12947314, 15782123, 8262053, 8548291, 8887554, 9130707, 10716983, 15014501, 15212693, 18334532, 7889942, 8007980, 8386592, 8477450, 9927426]; Mapk14 [BEL-Large-Corpus, HPRD, KEA, PhosphoNetworks, PhosphoSite, SIGNOR, phosphoELM; PMID 11145955, 11309409, 12665513, 12947314, 15782123, 17570479, 8262053, 8548291, 8887554, 9130707, 15212693, 20727996]; Taok2 [HPRD, KEA, PhosphoSite, SIGNOR, Sparser, phosphoELM; PMID 11145955, 11309409, 12665513, 12947314, 15782123, 8262053, 8548291, 8887554, 9130707]; Mapk9 [HPRD, KEA, PhosphoNetworks, PhosphoSite, phosphoELM; PMID 11145955, 11309409, 12665513, 12947314, 15782123, 8262053, 8548291, 8887554, 9130707]; Rps6ka5 [HPRD, PhosphoSite, SIGNOR, phosphoELM; PMID 11145955]
37. Phosphorylation at Ser390 by Mapk3 [BEL-Large-Corpus, HPRD, KEA, NCI-PID, PhosphoNetworks, PhosphoSite, SIGNOR, phosphoELM; PMID 11145955, 8262053, 8548291, 9130707, 10716983, 15014501, 15212693, 18334532, 7889942, 8007980, 8386592, 8477450, 9927426]; Mapk1 [NCI-PID, PhosphoSite, SIGNOR, dbPTM; PMID 10716983, 15014501, 18334532, 7889942, 8007980, 8262053, 8386592, 8477450, 9927426, 10637505]; Mapk14 [BEL-Large-Corpus, HPRD, KEA, PhosphoNetworks, PhosphoSite, SIGNOR, phosphoELM; PMID 11145955, 17570479, 8262053, 8548291, 9130707, 15212693]; Mapk9 [HPRD, KEA, PhosphoNetworks, PhosphoSite, SIGNOR, phosphoELM; PMID 11145955, 8262053, 8548291, 9130707, 8846788]; Mapk8 [PhosphoNetworks, SIGNOR; PMID 7651411, 8846788]
38. Phosphorylation at Thr418 by Prp4k [PhosphoSite, SIGNOR, phosphoELM; PMID 10799319]; Mapk1 [PhosphoSite, dbPTM; PMID 10637505]; Prpf4 [PhosphoSite, Sparser, phosphoELM; PMID 10799319]
39. Phosphorylation at Ser423 by Mapk1 [NCI-PID, PhosphoSite, SIGNOR, dbPTM; PMID 7889942, 19690332]; Mapk3 [NCI-PID, PhosphoNetworks, PhosphoSite, SIGNOR; PMID 7889942]
40. Binding partners, no direction known: App [HINT, InnateDB; PMID 21244100, 21832049]; Birc2 [KEGG]; Brca1 [HPRD, SPIKE; PMID 11313879, 16713569]; Ccnd1 [KEGG]; Elk1 [HINT, NetPath; PMID 10742173, 11279280, 8586671]; Ephb2 [KEGG]; Id1 [HPRD, NetPath, SPIKE, Wang; PMID 10022839]; Id2 [CancerCellMap, HPRD, NetPath, SPIKE, Wang; PMID 10022839, 11756408]; Id3 [CancerCellMap, HPRD, NetPath, SPIKE, Wang; PMID 10022839]; Mad2l2 [HINT, Lit-BM-17; PMID 17296730, 20088965]; Mapk4 [KEGG]; Mapk7 [KEGG]; Mob4 [HPRD, SPIKE; PMID 16169070]; Shb [Cui2007, Wang]; Snca [HPRD, InnateDB; PMID 11279280]; Srf [BioGRID, Cui2007, HINT, HPRD, KEGG, Wang; PMID 9010223, 8083237, 10606656]; Sumo1 [DIP, HINT, IntAct, SPIKE; PMID 19684601, 17036045, 23395904]; Tcf7 [CA1, Cui2007, Wang; PMID 1722028]; Ube2i [BioGRID, HINT, HPRD, IntAct, SPIKE; PMID 12887893, 17036045, 23395904]